Organism: Clostridium saccharobutylicum DSM 13864. Proteins placed by automatic annotation (unreviewed entries).

Sub-pathway: D-ribose 5-phosphate from beta-D-ribopyranose
Step 1 of 2: D-ribose pyranase (EC 5.4.99.62). Genes: rbsD (CLSA_c15880, U5MT14)
  beta-D-ribopyranose = beta-D-ribofuranose [RHEA:25432]
Step 2 of 2: ribokinase (EC 2.7.1.15). Genes: rbsK (CLSA_c15870, U5MSF8)
  D-ribose + ATP = D-ribose 5-phosphate + ADP + H(+) [RHEA:13697]

Pathway: D-ribose degradation (carbohydrate metabolism) in Clostridium saccharobutylicum DSM 13864.
